# Cytoskeleton organisation > microtubular network > Kinesin microtubule-based motor protein activities > motor protein (Kinesin-13)

Organism: Helianthus annuus
Source: MapMan bin assignment (PLAZA 5.0)

Genes assigned to this bin (6):
HanXRQChr12g0355391, HanXRQChr12g0376781, HanXRQChr10g0318601, HanXRQChr03g0081561, HanXRQChr14g0456081, HanXRQChr13g0412601

Identifier: 20.1.3.11
Parent bin: Cytoskeleton organisation > microtubular network > Kinesin microtubule-based motor protein activities
